Pentose phosphate pathway - Pedobacter ginsengisoli
KEGG pathway pgs00030
Organism: Pedobacter ginsengisoli (Prokaryotes > Bacteria > Bacteroidota > Pedobacter)
Genes are placed on KEGG's reference pathway by orthology. The organism may not use every step.
Only part of this genome's gene assignments is listed here.
Class: Metabolism > Carbohydrate metabolism

Pentose phosphate pathway (Pentose phosphate cycle) (module M00004, complete in this genome)
1. beta-D-Glucose 6-phosphate => D-Glucono-1,5-lactone 6-phosphate. beta-D-Glucose 6-phosphate + NADP+ <=> D-Glucono-1,5-lactone 6-phosphate + NADPH + H+ (R02736, EC 1.1.1.363, 1.1.1.49). Catalysed by glucose-6-phosphate 1-dehydrogenase: zwf (CPT03_10085). Alternatively: beta-D-Glucose 6-phosphate + NAD+ <=> D-Glucono-1,5-lactone 6-phosphate + NADH + H+ (R10907, EC 1.1.1.363). Catalysed by glucose-6-phosphate 1-dehydrogenase: zwf.
2. D-Glucono-1,5-lactone 6-phosphate => 6-Phospho-D-gluconate. D-Glucono-1,5-lactone 6-phosphate + H2O <=> 6-Phospho-D-gluconate (R02035, EC 3.1.1.31). Catalysed by 6-phosphogluconolactonase: pgl (CPT03_10090); 6-phosphogluconolactonase: CPT03_20970.
3. 6-Phospho-D-gluconate => D-Ribulose 5-phosphate. 6-Phospho-D-gluconate + NADP+ <=> D-Ribulose 5-phosphate + CO2 + NADPH + H+ (R01528, EC 1.1.1.44). Catalysed by 6-phosphogluconate dehydrogenase: CPT03_10080. Alternatively: 6-Phospho-D-gluconate + NAD+ <=> D-Ribulose 5-phosphate + CO2 + NADH + H+ (R10221, EC 1.1.1.343). Catalysed by 6-phosphogluconate dehydrogenase: CPT03_10080.
4. D-Ribulose 5-phosphate <=> D-Xylulose 5-phosphate (R01529, EC 5.1.3.1). Catalysed by ribulose-phosphate 3-epimerase: CPT03_09625.
5. From the product of step 3: D-Ribulose 5-phosphate <=> D-Ribose 5-phosphate. D-Ribose 5-phosphate <=> D-Ribulose 5-phosphate (R01056, EC 5.3.1.6). Catalysed by ribose 5-phosphate isomerase A: rpiA (CPT03_01175); ribose 5-phosphate isomerase B: rpiB (CPT03_05615), rpiB (CPT03_16205).
6. D-Ribose 5-phosphate + D-Xylulose 5-phosphate <=> Sedoheptulose 7-phosphate + D-Glyceraldehyde 3-phosphate. Sedoheptulose 7-phosphate + D-Glyceraldehyde 3-phosphate <=> D-Ribose 5-phosphate + D-Xylulose 5-phosphate (R01641, EC 2.2.1.1). Catalysed by transketolase: CPT03_22325, CPT03_22330.
7. Sedoheptulose 7-phosphate + D-Glyceraldehyde 3-phosphate <=> D-Erythrose 4-phosphate + D-Fructose 6-phosphate (R08575, EC 2.2.1.2). Catalysed by transaldolase: fsa (CPT03_07630).
8. D-Erythrose 4-phosphate + D-Xylulose 5-phosphate <=> D-Fructose 6-phosphate + D-Glyceraldehyde 3-phosphate. D-Fructose 6-phosphate + D-Glyceraldehyde 3-phosphate <=> D-Erythrose 4-phosphate + D-Xylulose 5-phosphate (R01067, EC 2.2.1.1). Catalysed by transketolase: CPT03_22325, CPT03_22330.
9. D-Fructose 6-phosphate <=> alpha-D-Glucose 6-phosphate. alpha-D-Glucose 6-phosphate <=> D-Fructose 6-phosphate (R13199, EC 5.3.1.9). Catalysed by glucose-6-phosphate isomerase: CPT03_20140.
10. alpha-D-Glucose 6-phosphate <=> beta-D-Glucose 6-phosphate (R02739, EC 5.3.1.9). Catalysed by glucose-6-phosphate isomerase: CPT03_20140.

Formaldehyde assimilation, ribulose monophosphate pathway (module M00345, partly present)
1. D-Ribulose 5-phosphate + Formaldehyde <=> D-arabino-Hex-3-ulose 6-phosphate. Reaction R05338.
2. D-arabino-Hex-3-ulose 6-phosphate <=> D-Fructose 6-phosphate. Reaction R05339.
3. D-Fructose 6-phosphate => D-Fructose 1,6-bisphosphate. ATP + D-Fructose 6-phosphate <=> ADP + D-Fructose 1,6-bisphosphate (R00756, EC 2.7.1.11). Catalysed by 6-phosphofructokinase 1: pfkA (CPT03_12795), pfkA (CPT03_18750); 6-phosphofructokinase 2: CPT03_03445.
4. D-Fructose 1,6-bisphosphate <=> D-Glyceraldehyde 3-phosphate. D-Fructose 1,6-bisphosphate <=> Glycerone phosphate + D-Glyceraldehyde 3-phosphate (R01068, EC 4.1.2.13). Catalysed by fructose-bisphosphate aldolase, class I: CPT03_04075; fructose-bisphosphate aldolase, class II: CPT03_01455; fructose-bisphosphate aldolase, class I: CPT03_03460.

Further reactions
* 2-Dehydro-3-deoxy-6-phospho-D-gluconate <=> D-Glyceraldehyde 3-phosphate + Pyruvate (R05605, EC 4.1.2.14). Catalysed by 2-dehydro-3-deoxyphosphogluconate aldolase / (4S)-4-hydroxy-2-oxoglutarate aldolase: CPT03_01670, CPT03_08210.
* D-Ribose 5-phosphate <=> 5-Phospho-alpha-D-ribose 1-diphosphate. ATP + D-Ribose 5-phosphate <=> AMP + 5-Phospho-alpha-D-ribose 1-diphosphate (R01049, EC 2.7.6.1). Catalysed by ribose-phosphate pyrophosphokinase: CPT03_21140.
* 2-Dehydro-3-deoxy-D-gluconate => 2-Dehydro-3-deoxy-6-phospho-D-gluconate. ATP + 2-Dehydro-3-deoxy-D-gluconate <=> ADP + 2-Dehydro-3-deoxy-6-phospho-D-gluconate (R01541, EC 2.7.1.45). Catalysed by 2-dehydro-3-deoxygluconokinase: CPT03_08205.
* D-Glyceraldehyde 3-phosphate => 3-Phospho-D-glycerate. D-Glyceraldehyde 3-phosphate + NADP+ + H2O <=> 3-Phospho-D-glycerate + NADPH + H+ (R01058, EC 1.2.1.9). Catalysed by glyceraldehyde-3-phosphate dehydrogenase (NADP+): CPT03_08260.
* D-Fructose 1,6-bisphosphate => D-Fructose 6-phosphate. D-Fructose 1,6-bisphosphate + H2O <=> D-Fructose 6-phosphate + Orthophosphate (R00762, EC 3.1.3.11). Catalysed by fructose-1,6-bisphosphatase I: CPT03_10890.
* alpha-D-Glucose 6-phosphate <=> beta-D-Fructose 6-phosphate (R02740, EC 5.3.1.9). Catalysed by glucose-6-phosphate isomerase: CPT03_20140.
* D-Gluconic acid => 6-Phospho-D-gluconate. ATP + D-Gluconic acid <=> ADP + 6-Phospho-D-gluconate (R01737, EC 2.7.1.12). Catalysed by gluconokinase: CPT03_14135.
* D-Glucono-1,5-lactone => D-Gluconic acid. D-Glucono-1,5-lactone + H2O <=> D-Gluconic acid (R01519, EC 3.1.1.17). Catalysed by gluconolactonase: CPT03_01665, CPT03_05785.
* alpha-D-Ribose 1-phosphate <=> D-Ribose 5-phosphate (R01057, EC 5.4.2.2). Catalysed by phosphoglucomutase: CPT03_06865.
* D-Glucose => D-Glucono-1,5-lactone. D-Glucose + Ubiquinone <=> D-Glucono-1,5-lactone + Ubiquinol (R06620, EC 1.1.5.2). Catalysed by quinoprotein glucose dehydrogenase: CPT03_04555.

Modules complete in this genome
* Pentose phosphate pathway (Pentose phosphate cycle) (M00004)
* PRPP biosynthesis, ribose-5P => PRPP (M00005)
* Pentose phosphate pathway, oxidative phase, glucose-6P => ribulose-5P (M00006)
* Pentose phosphate pathway, non-oxidative phase, fructose-6P => ribose-5P (M00007)
* Galacturonate degradation, bacteria, galacturonate => pyruvate + glyceraldehyde-3P (M00631)
